Organism: Cohaesibacter marisflavi. Proteins placed by automatic annotation (unreviewed entries).

Member: phenylacetate--CoA ligase (EC 6.2.1.30). Genes: SAMN04488056_113107 (A0A1I5KAA4)
  2-phenylacetate + ATP + CoA = phenylacetyl-CoA + AMP + diphosphate [RHEA:20956]

Pathway: phenylacetate degradation (aromatic compound metabolism) in Cohaesibacter marisflavi.
